Pentose phosphate pathway in Methylocystis parvus

Class: Carbohydrate degradation. Proteins placed by automatic annotation (unreviewed entries).

Sub-pathway: D-ribose 5-phosphate from D-ribulose 5-phosphate (non-oxidative stage)
Step 1 of 1: ribose-5-phosphate isomerase (EC 5.3.1.6). Genes: rpiA (F7D14_10325, A0A6B8M949)
  aldehydo-D-ribose 5-phosphate = D-ribulose 5-phosphate [RHEA:14657]
